# O-Antigen nucleotide sugar biosynthesis - Campylobacter molothri
KEGG pathway cmol00541
Organism: Campylobacter molothri (Prokaryotes > Bacteria > Campylobacterota > Campylobacter)
Genes are placed on KEGG's reference pathway by orthology. The organism may not use every step.
Only part of this genome's gene assignments is listed here.
Class: Metabolism > Glycan biosynthesis and metabolism

## ADP-LDmanHep biosynthesis, sedoheptulose-7P => ADP-LDmanHep (module M00064, complete in this genome)
(1) Sedoheptulose 7-phosphate <=> D-glycero-beta-D-manno-Heptose 7-phosphate (R05645, EC 5.3.1.28). Catalysed by D-sedoheptulose 7-phosphate isomerase: gmhA (CMOL_0859), CMOL_1113.
(2) D-glycero-beta-D-manno-Heptose 7-phosphate => D-glycero-beta-D-manno-Heptose 1,7-bisphosphate. ATP + D-glycero-beta-D-manno-Heptose 7-phosphate <=> ADP + D-glycero-beta-D-manno-Heptose 1,7-bisphosphate (R05646, EC 2.7.1.167). Catalysed by D-beta-D-heptose 7-phosphate kinase / D-beta-D-heptose 1-phosphate adenosyltransferase: waaE (CMOL_0860).
(3) D-glycero-beta-D-manno-Heptose 1,7-bisphosphate => D-glycero-beta-D-manno-Heptose 1-phosphate. D-glycero-beta-D-manno-Heptose 1,7-bisphosphate + H2O <=> D-glycero-beta-D-manno-Heptose 1-phosphate + Orthophosphate (R05647, EC 3.1.3.82). Catalysed by D-glycero-D-manno-heptose 1,7-bisphosphate phosphatase: gmhB (CMOL_0862).
(4) D-glycero-beta-D-manno-Heptose 1-phosphate => ADP-D-glycero-beta-D-manno-heptose. ATP + D-glycero-beta-D-manno-Heptose 1-phosphate <=> Diphosphate + ADP-D-glycero-beta-D-manno-heptose (R05644, EC 2.7.7.70). Catalysed by D-beta-D-heptose 7-phosphate kinase / D-beta-D-heptose 1-phosphate adenosyltransferase: waaE.
(5) ADP-D-glycero-beta-D-manno-heptose <=> ADP-L-glycero-beta-D-manno-heptose (R05176, EC 5.1.3.20). Catalysed by ADP-L-glycero-D-manno-heptose 6-epimerase: waaD (CMOL_0861).

## CMP-KDO biosynthesis, ribulose-5P => CMP-KDO (module M00063, complete in this genome)
(1) D-Ribulose 5-phosphate <=> D-Arabinose 5-phosphate. D-Arabinose 5-phosphate <=> D-Ribulose 5-phosphate (R01530, EC 5.3.1.13). Catalysed by arabinose-5-phosphate isomerase: kpsF (CMOL_1118).
(2) D-Arabinose 5-phosphate => 3-Deoxy-D-manno-octulosonate 8-phosphate. 3-Deoxy-D-manno-octulosonate 8-phosphate + Orthophosphate <=> Phosphoenolpyruvate + D-Arabinose 5-phosphate + H2O (R03254, EC 2.5.1.55). Catalysed by 2-dehydro-3-deoxyphosphooctonate aldolase (KDO 8-P synthase): kdsA (CMOL_0158).
(3) 3-Deoxy-D-manno-octulosonate 8-phosphate => 3-Deoxy-D-manno-octulosonate. 3-Deoxy-D-manno-octulosonate 8-phosphate + H2O <=> 3-Deoxy-D-manno-octulosonate + Orthophosphate (R03350, EC 3.1.3.45). Catalysed by 3-deoxy-D-manno-octulosonate 8-phosphate phosphatase (KDO 8-P phosphatase): kdsC (CMOL_0407).
(4) 3-Deoxy-D-manno-octulosonate => CMP-3-deoxy-D-manno-octulosonate. CTP + 3-Deoxy-D-manno-octulosonate <=> Diphosphate + CMP-3-deoxy-D-manno-octulosonate (R03351, EC 2.7.7.38). Catalysed by 3-deoxy-manno-octulosonate cytidylyltransferase (CMP-KDO synthetase): kdsB (CMOL_0610).

## GDP-DDmanHep biosynthesis, sedoheptulose-7P => GDP-DDmanHep (module M01028, complete in this genome)
(1) Sedoheptulose 7-phosphate <=> D-glycero-alpha-D-manno-Heptose 7-phosphate (R09769, EC 5.3.1.28). Catalysed by D-sedoheptulose 7-phosphate isomerase: gmhA, CMOL_1113.
(2) D-glycero-alpha-D-manno-Heptose 7-phosphate => D-glycero-alpha-D-manno-Heptose 1,7-bisphosphate. D-glycero-alpha-D-manno-Heptose 7-phosphate + ATP <=> D-glycero-alpha-D-manno-Heptose 1,7-bisphosphate + ADP (R09770, EC 2.7.1.168). Catalysed by D-glycero-alpha-D-manno-heptose-7-phosphate kinase: CMOL_1112.
(3) D-glycero-alpha-D-manno-Heptose 1,7-bisphosphate => D-glycero-alpha-D-manno-Heptose 1-phosphate. D-glycero-alpha-D-manno-Heptose 1,7-bisphosphate + H2O <=> D-glycero-alpha-D-manno-Heptose 1-phosphate + Orthophosphate (R09771, EC 3.1.3.83). Catalysed by D-glycero-D-manno-heptose 1,7-bisphosphate phosphatase: gmhB.
(4) D-glycero-alpha-D-manno-Heptose 1-phosphate => GDP-D-glycero-alpha-D-manno-heptose. D-glycero-alpha-D-manno-Heptose 1-phosphate + GTP <=> GDP-D-glycero-alpha-D-manno-heptose + Diphosphate (R09772, EC 2.7.7.71). Catalysed by D-glycero-alpha-D-manno-heptose 1-phosphate guanylyltransferase: CMOL_1114.

## UDP-BacNAc4NAc biosynthesis, UDP-GlcNAc => UDP-BacNAc4NAc (module M01010, complete in this genome)
(1) UDP-N-acetyl-alpha-D-glucosamine => UDP-2-acetamido-4-dehydro-2,6-dideoxyglucose. UDP-N-acetyl-alpha-D-glucosamine <=> UDP-2-acetamido-4-dehydro-2,6-dideoxyglucose + H2O (R10266, EC 4.2.1.135). Catalysed by UDP-N-acetylglucosamine 4,6-dehydratase: pglF (CMOL_0823).
(2) UDP-2-acetamido-4-dehydro-2,6-dideoxyglucose => UDP-2-acetamido-4-amino-2,4,6-trideoxy-alpha-D-glucose. UDP-2-acetamido-4-amino-2,4,6-trideoxy-alpha-D-glucose + 2-Oxoglutarate <=> UDP-2-acetamido-4-dehydro-2,6-dideoxyglucose + L-Glutamate (R04529, EC 2.6.1.34). Catalysed by UDP-N-acetylbacillosamine transaminase: pglE (CMOL_0824).
(3) UDP-2-acetamido-4-amino-2,4,6-trideoxy-alpha-D-glucose => UDP-N,N'-diacetylbacillosamine. UDP-2-acetamido-4-amino-2,4,6-trideoxy-alpha-D-glucose + Acetyl-CoA <=> UDP-N,N'-diacetylbacillosamine + CoA (R10099, EC 2.3.1.203). Catalysed by UDP-N-acetylbacillosamine N-acetyltransferase: pglD (CMOL_0826).

## CMP-Neu5Ac biosynthesis, bacteria, UDP-GlcNAc => CMP-Neu5Ac (module M00922, complete in this genome)
(1) UDP-N-acetyl-alpha-D-glucosamine => N-Acetyl-D-mannosamine. Reaction R00414.
(2) N-Acetyl-D-mannosamine => N-Acetylneuraminate. N-Acetylneuraminate + Orthophosphate <=> N-Acetyl-D-mannosamine + Phosphoenolpyruvate + H2O (R01804, EC 2.5.1.56). Catalysed by N-acetylneuraminate synthase: neuB (CMOL_0853).
(3) N-Acetylneuraminate <=> CMP-N-acetylneuraminate. CTP + N-Acetylneuraminate <=> Diphosphate + CMP-N-acetylneuraminate (R01117, EC 2.7.7.43). Catalysed by N-acylneuraminate cytidylyltransferase: neuA (CMOL_0855).

## CMP-Pse5Ac7Ac biosynthesis, UDP-GlcNAc => CMP-Pse5Ac7Ac (module M01007, partly present)
(1) UDP-N-acetyl-alpha-D-glucosamine => UDP-2-acetamido-2,6-dideoxy-beta-L-arabino-hexos-4-ulose. UDP-N-acetyl-alpha-D-glucosamine <=> UDP-2-acetamido-2,6-dideoxy-beta-L-arabino-hexos-4-ulose + H2O (R09697, EC 4.2.1.115). Catalysed by UDP-N-acetylglucosamine 4,6-dehydratase: pseB (CMOL_0963).
(2) UDP-2-acetamido-2,6-dideoxy-beta-L-arabino-hexos-4-ulose => UDP-4-amino-4,6-dideoxy-N-acetyl-beta-L-altrosamine. UDP-4-amino-4,6-dideoxy-N-acetyl-beta-L-altrosamine + 2-Oxoglutarate <=> UDP-2-acetamido-2,6-dideoxy-beta-L-arabino-hexos-4-ulose + L-Glutamate (R09825, EC 2.6.1.92). Catalysed by UDP-4-amino-4,6-dideoxy-L-N-acetyl-beta-L-altrosamine transaminase: pseC (CMOL_0964).
(3) UDP-4-amino-4,6-dideoxy-N-acetyl-beta-L-altrosamine => UDP-2,4-bis(acetamido)-2,4,6-trideoxy-beta-L-altropyranose. UDP-4-amino-4,6-dideoxy-N-acetyl-beta-L-altrosamine + Acetyl-CoA <=> UDP-2,4-bis(acetamido)-2,4,6-trideoxy-beta-L-altropyranose + CoA (R09842, EC 2.3.1.202). Catalysed by UDP-4-amino-4,6-dideoxy-N-acetyl-beta-L-altrosamine N-acetyltransferase: pseH1 (CMOL_0973), pseH2 (CMOL_0974).
(4) UDP-2,4-bis(acetamido)-2,4,6-trideoxy-beta-L-altropyranose => 2,4-Bis(acetamido)-2,4,6-trideoxy-beta-L-altropyranose. UDP-2,4-bis(acetamido)-2,4,6-trideoxy-beta-L-altropyranose + H2O <=> 2,4-Bis(acetamido)-2,4,6-trideoxy-beta-L-altropyranose + UDP (R09834, EC 3.6.1.57). Catalysed by UDP-2,4-diacetamido-2,4,6-trideoxy-beta-L-altropyranose hydrolase: pseG (CMOL_0972).
(5) 2,4-Bis(acetamido)-2,4,6-trideoxy-beta-L-altropyranose => Pseudaminic acid. 2,4-Bis(acetamido)-2,4,6-trideoxy-beta-L-altropyranose + Phosphoenolpyruvate + H2O <=> Pseudaminic acid + Orthophosphate (R09841, EC 2.5.1.97). Catalysed by pseudaminic acid synthase: pseI (CMOL_0978).
(6) Pseudaminic acid => CMP-pseudaminic acid. Reaction R09843.

## dTDP-L-Rha biosynthesis, Glc-1P => dTDP-L-Rha (module M00793, partly present)
(1) D-Glucose 1-phosphate => dTDP-glucose. dTTP + D-Glucose 1-phosphate <=> Diphosphate + dTDP-glucose (R02328, EC 2.7.7.24). Catalysed by glucose-1-phosphate thymidylyltransferase: CMOL_0848.
(2) dTDP-glucose => dTDP-4-oxo-6-deoxy-D-glucose. dTDP-glucose <=> dTDP-4-oxo-6-deoxy-D-glucose + H2O (R06513, EC 4.2.1.46). Catalysed by dTDP-glucose 4,6-dehydratase: CMOL_0847.
(3) dTDP-4-oxo-6-deoxy-D-glucose <=> dTDP-4-dehydro-beta-L-rhamnose (R06514, EC 5.1.3.13). Catalysed by dTDP-4-dehydrorhamnose 3,5-epimerase: CMOL_1108.
(4) dTDP-4-dehydro-beta-L-rhamnose => dTDP-L-rhamnose. Reaction R02777.

## Further reactions
  N-Acetyl-D-mannosamine 6-phosphate <=> N-Acetylneuraminate 9-phosphate. N-Acetylneuraminate 9-phosphate + Orthophosphate <=> N-Acetyl-D-mannosamine 6-phosphate + Phosphoenolpyruvate + H2O (R04435, EC 2.5.1.56). Catalysed by N-acetylneuraminate synthase: neuB.
  UDP-2-acetamido-2-deoxy-alpha-D-ribo-hex-3-uluronate => UDP-2-acetamido-3-amino-2,3-dideoxy-alpha-D-glucuronate. UDP-2-acetamido-2-deoxy-alpha-D-ribo-hex-3-uluronate + L-Glutamate <=> UDP-2-acetamido-3-amino-2,3-dideoxy-alpha-D-glucuronate + 2-Oxoglutarate (R10141, EC 2.6.1.98). Catalysed by UDP-2-acetamido-2-deoxy-ribo-hexuluronate aminotransferase: CMOL_0943.
  GDP-4-dehydro-6-deoxy-D-mannose => GDP-L-fucose. GDP-L-fucose + NADP+ <=> GDP-4-dehydro-6-deoxy-D-mannose + NADPH + H+ (R05692, EC 1.1.1.271). Catalysed by GDP-L-fucose synthase: CMOL_1109.
  N-Glycoloyl-neuraminate <=> CMP-N-glycoloylneuraminate. CTP + N-Glycoloyl-neuraminate <=> Diphosphate + CMP-N-glycoloylneuraminate (R04215, EC 2.7.7.43). Catalysed by N-acylneuraminate cytidylyltransferase: neuA.
  D-Glucose 1-phosphate <=> UDP-glucose. UTP + D-Glucose 1-phosphate <=> Diphosphate + UDP-glucose (R00289, EC 2.7.7.9). Catalysed by UTP--glucose-1-phosphate uridylyltransferase: galU (CMOL_1196).
  N-Acetyl-alpha-D-glucosamine 1-phosphate => UDP-N-acetyl-alpha-D-glucosamine. UTP + N-Acetyl-alpha-D-glucosamine 1-phosphate <=> Diphosphate + UDP-N-acetyl-alpha-D-glucosamine (R00416, EC 2.7.7.23). Catalysed by bifunctional UDP-N-acetylglucosamine pyrophosphorylase / glucosamine-1-phosphate N-acetyltransferase: glmU (CMOL_0613).

## Modules complete in this genome
  CMP-KDO biosynthesis, ribulose-5P => CMP-KDO (M00063)
  ADP-LDmanHep biosynthesis, sedoheptulose-7P => ADP-LDmanHep (M00064)
  CMP-Neu5Ac biosynthesis, bacteria, UDP-GlcNAc => CMP-Neu5Ac (M00922)
  GDP-DDmanHep biosynthesis, sedoheptulose-7P => GDP-DDmanHep (M01028)
  UDP-BacNAc4NAc biosynthesis, UDP-GlcNAc => UDP-BacNAc4NAc (M01010)
